# Ribosome - Streptomyces liliifuscus
KEGG pathway slf03010
Organism: Streptomyces liliifuscus (Prokaryotes > Bacteria > Actinomycetota > Streptomyces)
Projected from a reference pathway through KEGG orthologs, so not all of it need apply to this organism.
Class: Genetic Information Processing > Translation

Genes
rpsA (JEQ17_34610): 30S ribosomal protein S1 [K02945]
rpsB (JEQ17_14315): 30S ribosomal protein S2 [K02967]
rpsC (JEQ17_27915): 30S ribosomal protein S3 [K02982]
rpsD (JEQ17_38240): 30S ribosomal protein S4 [K02986]
rpsE (JEQ17_27970): 30S ribosomal protein S5 [K02988]
rpsF (JEQ17_23355): 30S ribosomal protein S6 [K02990]
rpsG (JEQ17_27830): 30S ribosomal protein S7 [K02992]
rpsH (JEQ17_27955): 30S ribosomal protein S8 [K02994]
rpsI (JEQ17_28075): 30S ribosomal protein S9 [K02996]
rpsJ (JEQ17_27880): 30S ribosomal protein S10 [K02946]
rpsK (JEQ17_28015): 30S ribosomal protein S11 [K02948]
JEQ17_27825: 30S ribosomal protein S12 [K02950]
rpsM (JEQ17_28010): 30S ribosomal protein S13 [K02952]
rpsN (JEQ17_25895): 30S ribosomal protein S14 [K02954]
JEQ17_27950: type Z 30S ribosomal protein S14 [K02954]
rpsO (JEQ17_13810): 30S ribosomal protein S15 [K02956]
rpsP (JEQ17_14405): 30S ribosomal protein S16 [K02959]
rpsQ (JEQ17_27930): 30S ribosomal protein S17 [K02961]
JEQ17_23345: 30S ribosomal protein S18 [K02963]
JEQ17_25920: 30S ribosomal protein S18 [K02963]
rpsS (JEQ17_27905): 30S ribosomal protein S19 [K02965]
rpsT (JEQ17_31030): 30S ribosomal protein S20 [K02968]
rplA (JEQ17_27785): 50S ribosomal protein L1 [K02863]
rplB (JEQ17_27900): 50S ribosomal protein L2 [K02886]
rplC (JEQ17_27885): 50S ribosomal protein L3 [K02906]
rplD (JEQ17_27890): 50S ribosomal protein L4 [K02926]
rplE (JEQ17_27945): 50S ribosomal protein L5 [K02931]
rplF (JEQ17_27960): 50S ribosomal protein L6 [K02933]
rplL (JEQ17_27805): 50S ribosomal protein L7/L12 [K02935]
rplI (JEQ17_23340): 50S ribosomal protein L9 [K02939]
rplJ (JEQ17_27800): 50S ribosomal protein L10 [K02864]
rplK (JEQ17_27780): 50S ribosomal protein L11 [K02867]
rplM (JEQ17_28070): 50S ribosomal protein L13 [K02871]
rplN (JEQ17_27935): 50S ribosomal protein L14 [K02874]
rplO (JEQ17_27980): 50S ribosomal protein L15 [K02876]
rplP (JEQ17_27920): 50S ribosomal protein L16 [K02878]
rplQ (JEQ17_28025): 50S ribosomal protein L17 [K02879]
rplR (JEQ17_27965): 50S ribosomal protein L18 [K02881]
rplS (JEQ17_14385): 50S ribosomal protein L19 [K02884]
rplT (JEQ17_37540): 50S ribosomal protein L20 [K02887]
rplU (JEQ17_30865): 50S ribosomal protein L21 [K02888]
rplV (JEQ17_27910): 50S ribosomal protein L22 [K02890]
rplW (JEQ17_27895): 50S ribosomal protein L23 [K02892]
rplX (JEQ17_27940): 50S ribosomal protein L24 [K02895]
JEQ17_19470: 50S ribosomal protein L25/general stress protein Ctc [K02897]
rpmA (JEQ17_30870): 50S ribosomal protein L27 [K02899]
JEQ17_14575: 50S ribosomal protein L28 [K02902]
rpmB (JEQ17_25900): 50S ribosomal protein L28 [K02902]
JEQ17_27925: 50S ribosomal protein L29 [K02904]
rpmD (JEQ17_27975): 50S ribosomal protein L30 [K02907]
JEQ17_41475: type B 50S ribosomal protein L31 [K02909]
JEQ17_04645: type B 50S ribosomal protein L31 [K02909]
rpmE (JEQ17_15755): 50S ribosomal protein L31 [K02909]
JEQ17_25910: type B 50S ribosomal protein L31 [K02909]
rpmF (JEQ17_03535): 50S ribosomal protein L32 [K02911]
rpmF (JEQ17_14515): 50S ribosomal protein L32 [K02911]
rpmG (JEQ17_25905): 50S ribosomal protein L33 [K02913]
rpmG (JEQ17_27715): 50S ribosomal protein L33 [K02913]
rpmH (JEQ17_23485): 50S ribosomal protein L34 [K02914]
rpmI (JEQ17_37535): 50S ribosomal protein L35 [K02916]
ykgO (JEQ17_04640): type B 50S ribosomal protein L36 [K02919]
rpmJ (JEQ17_28005): 50S ribosomal protein L36 [K02919]
JEQ17_26345: 16S ribosomal RNA [K01977]
JEQ17_13755: 23S ribosomal RNA [K01980]
JEQ17_38945: 23S ribosomal RNA [K01980]
rrf (JEQ17_13750): 5S ribosomal RNA [K01985]
